Organism: Zostera marina
Source: MapMan bin assignment (PLAZA 5.0)

Genes assigned to this bin (3):
- Zosma05g24150
- Zosma06g07810
- Zosma01g35190

MapMan bin: RNA processing > pre-mRNA splicing > U2-type-intron-specific major spliceosome > U2 small nuclear ribonucleoprotein particle (snRNP) > U2AF pre-RNA splicing auxiliary factor heterodimer > large subunit U2AF2/U2AF65
Identifier: 16.2.1.2.11.2
Parent bin: RNA processing > pre-mRNA splicing > U2-type-intron-specific major spliceosome > U2 small nuclear ribonucleoprotein particle (snRNP) > U2AF pre-RNA splicing auxiliary factor heterodimer
